A KEGG organism pathway
Organism: Sporosarcina oncorhynchi (Prokaryotes > Bacteria > Bacilli > Sporosarcina)
Derived from the reference map by orthology, which does not show that the pathway is active here.

Genes
* recJ (QWT69_06535): (GenBank) single-stranded-DNA-specific exonuclease RecJ [K07462; EC 3.1.-.-]
* ssb (QWT69_17160): (GenBank) single-stranded DNA-binding protein [K03111]
* recF (QWT69_00020): (GenBank) DNA replication/repair protein RecF [K03629]
* recO (QWT69_06880): (GenBank) DNA repair protein RecO [K03584]
* recR (QWT69_00190): (GenBank) recombination mediator RecR [K06187]
* recA (QWT69_08800): (GenBank) recombinase RecA [K03553]
* polA (QWT69_05735): (GenBank) DNA polymerase I [K02335; EC 2.7.7.7]
* ruvA (QWT69_06485): (GenBank) Holliday junction branch migration protein RuvA [K03550]
* ruvB (QWT69_06490): (GenBank) Holliday junction branch migration DNA helicase RuvB [K03551; EC 5.6.2.4]
* recG (QWT69_09320): (GenBank) ATP-dependent DNA helicase RecG [K03655; EC 5.6.2.4]
* QWT69_06630: ATP-dependent RecD-like DNA helicase [K03581; EC 3.1.11.5]
* dnaE (QWT69_05655): (GenBank) DNA polymerase III subunit alpha [K02337; EC 2.7.7.7]
* QWT69_08960: PolC-type DNA polymerase III [K03763; EC 2.7.7.7]
* dnaN (QWT69_00010): (GenBank) DNA polymerase III subunit beta [K02338; EC 2.7.7.7]
* dnaX (QWT69_00180): (GenBank) DNA polymerase III subunit gamma/tau [K02343; EC 2.7.7.7]
* holA (QWT69_06750): (GenBank) DNA polymerase III subunit delta [K02340; EC 2.7.7.7]
* holB (QWT69_00250): (GenBank) DNA polymerase III subunit delta' [K02341; EC 2.7.7.7]
* QWT69_02610: exonuclease domain-containing protein [K02342; EC 2.7.7.7]
* QWT69_14350: exonuclease domain-containing protein [K02342; EC 2.7.7.7]
* priA (QWT69_09390): (GenBank) primosomal protein N' [K04066; EC 5.6.2.4]

The pathway described above: Homologous recombination - Sporosarcina oncorhynchi
KEGG pathway sow03440
Class: Genetic Information Processing > Replication and repair
